EMBL GEMs Desulfobacterium autotrophicum HRM2: Purine and Pyrimidine Biosynthesis
Organism: Desulfobacterium autotrophicum HRM2
21 reactions and 22 genes.
The model file names no subsystems; reactions are grouped by the subsystem or pathway that their identifiers have in BiGG, VMH, KEGG or MetaCyc, so a group may be only a fragment of its pathway.

- L-Aspartate + GTP + IMP -> N6-(1,2-Dicarboxyethyl)-AMP + GDP + 2 H+ + Phosphate in the cytosol. Adenylosuccinate synthase (EC 6.3.4.4), encoded by WP_015903634.1.
- N6-(1,2-Dicarboxyethyl)-AMP <-> AMP + Fumarate in the cytosol. Adenylsuccinate lyase (EC 4.3.2.2), encoded by WP_015904564.1.
- (S)-2-[5-Amino-1-(5-phospho-D-ribosyl)imidazole-4-carboxamido]succinate <-> 5-Amino-1-(5-Phospho-D-ribosyl)imidazole-4-carboxamide + Fumarate in the cytosol. Adenylosuccinate lyase (EC 4.3.2.2), encoded by WP_015904564.1.
- 10-Formyltetrahydrofolate + 5-Amino-1-(5-Phospho-D-ribosyl)imidazole-4-carboxamide <-> 5-Formamido-1-(5-phospho-D-ribosyl)imidazole-4-carboxamide + 5,6,7,8-Tetrahydrofolate in the cytosol. Phosphoribosylaminoimidazolecarboxamide formyltransferase (EC 2.1.2.3), encoded by WP_015905142.1 or WP_015905143.1.
- H2O + IMP <-> 5-Formamido-1-(5-phospho-D-ribosyl)imidazole-4-carboxamide in the cytosol. IMP cyclohydrolase (EC 3.5.4.10), encoded by WP_015905143.1.
- 10-Formyltetrahydrofolate + N1-(5-Phospho-D-ribosyl)glycinamide <-> N2-Formyl-N1-(5-phospho-D-ribosyl)glycinamide + H+ + 5,6,7,8-Tetrahydrofolate in the cytosol. Phosphoribosylglycinamide formyltransferase (EC 2.1.2.2), encoded by WP_015903135.1.
- ATP + N2-Formyl-N1-(5-phospho-D-ribosyl)glycinamide + L-Glutamine + H2O -> ADP + 2-(Formamido)-N1-(5-phospho-D-ribosyl)acetamidine + L-Glutamate + H+ + Phosphate in the cytosol. Phosphoribosylformylglycinamidine synthase (EC 6.3.5.3), encoded by WP_015903611.1 and WP_015903612.1.
- ATP + 2-(Formamido)-N1-(5-phospho-D-ribosyl)acetamidine -> ADP + 5-amino-1-(5-phospho-D-ribosyl)imidazole + 2 H+ + Phosphate in the cytosol. Phosphoribosylaminoimidazole synthase (EC 6.3.3.1), encoded by WP_015903253.1.
- 5-amino-1-(5-phospho-D-ribosyl)imidazole + ATP + Bicarbonate -> 5-phosphoribosyl-5-carboxyaminoimidazole + ADP + H+ + Phosphate in the cytosol. Phosphoribosylaminoimidazole carboxylase (EC 6.3.4.18), encoded by WP_015903970.1.
- 5-amino-1-(5-phospho-D-ribosyl)imidazole-4-carboxylate <-> 5-phosphoribosyl-5-carboxyaminoimidazole in the cytosol. Phosphoribosylaminoimidazole carboxylase (mutase rxn) (EC 5.4.99.18), encoded by WP_015903970.1.
- L-Aspartate + Carbamoyl phosphate -> N-Carbamoyl-L-aspartate + H+ + Phosphate in the cytosol. Aspartate carbamoyltransferase (EC 2.1.3.2), encoded by WP_015904631.1.
- (S)-Dihydroorotate + H2O <-> N-Carbamoyl-L-aspartate + H+ in the cytosol. Dihydroorotase (EC 3.5.2.3), encoded by WP_015904021.1 or WP_015904630.1.
- ATP + L-Glutamine + H2O + UTP -> ADP + CTP + L-Glutamate + 2 H+ + Phosphate in the cytosol. CTP synthase (glutamine) (EC 6.3.4.2), encoded by WP_015904541.1.
- H2O + IMP + Nicotinamide adenine dinucleotide -> H+ + Nicotinamide adenine dinucleotide - reduced + Xanthosine 5'-phosphate in the cytosol. IMP dehydrogenase (EC 1.1.1.205), encoded by WP_015904339.1 or WP_015906609.1.
- ATP + Ammonium + Xanthosine 5'-phosphate -> AMP + GMP + 2 H+ + Diphosphate in the cytosol. GMP synthase (EC 6.3.5.2), encoded by WP_015903774.1 or WP_015905286.1.
- ATP + L-Glutamine + H2O + Xanthosine 5'-phosphate -> AMP + L-Glutamate + GMP + 2 H+ + Diphosphate in the cytosol. GMP synthase (EC 6.3.5.2), encoded by WP_015903774.1 or WP_015905286.1.
- H+ + Orotidine 5'-phosphate -> CO2 + UMP in the cytosol. Orotidine-5'-phosphate decarboxylase (EC 4.1.1.23), encoded by WP_015905403.1.
- Orotidine 5'-phosphate + Diphosphate <-> Orotate + 5-Phospho-alpha-D-ribose 1-diphosphate in the cytosol. Orotate phosphoribosyltransferase (EC 2.4.2.10), encoded by WP_015903046.1.
- L-Glutamine + H2O + 5-Phospho-alpha-D-ribose 1-diphosphate -> L-Glutamate + Diphosphate + 5-Phospho-beta-D-ribosylamine in the cytosol. Glutamine phosphoribosyldiphosphate amidotransferase (EC 2.4.2.14), encoded by WP_015906534.1.
- ATP + Glycine + 5-Phospho-beta-D-ribosylamine <-> ADP + N1-(5-Phospho-D-ribosyl)glycinamide + H+ + Phosphate in the cytosol. Phosphoribosylglycinamide synthase (EC 6.3.4.13), encoded by WP_012663283.1.
- 5-amino-1-(5-phospho-D-ribosyl)imidazole-4-carboxylate + L-Aspartate + ATP -> (S)-2-[5-Amino-1-(5-phospho-D-ribosyl)imidazole-4-carboxamido]succinate + ADP + H+ + Phosphate in the cytosol. Phosphoribosylaminoimidazolesuccinocarboxamide synthase (EC 6.3.2.6), encoded by WP_015904435.1.